Proline degradation in Methylogaea oryzae E10

Genome GCF_019669985.1 (Gammaproteobacteria); 1 of 2 orthologous groups present.

- AdhE, Succinate-semialdehyde dehydrogenase (COG1012; EC 1.2.1.16): K5607_RS07130 (WP_221048643.1, 506 aa)
Not found in this genome: PutA (COG0506)
